# Cytoskeleton organisation > microtubular network > microtubule Tubulin heterodimer formation > Augmin gamma-Tubulin Ring Complex recruiting complex > component AUG6

Organism: Dioscorea dumetorum
Source: MapMan bin assignment (PLAZA 5.0)

Genes assigned to this bin (1):
- DDU556G0518

Identifier: 20.1.2.2.6
Parent bin: Cytoskeleton organisation > microtubular network > microtubule Tubulin heterodimer formation > Augmin gamma-Tubulin Ring Complex recruiting complex
